# Mycolic acid biosynthesis - Novosphingobium olei
KEGG pathway nol00074
Organism: Novosphingobium olei (Prokaryotes > Bacteria > Alphaproteobacteria > Novosphingobium)
Projected from a reference pathway through KEGG orthologs, so not all of it need apply to this organism.
Only part of this genome's gene assignments is listed here.
Class: Metabolism > Lipid metabolism

Reactions:
* Malonyl-CoA + Acyl-carrier protein => Malonyl-[acyl-carrier protein]. Malonyl-CoA + Acyl-carrier protein <=> CoA + Malonyl-[acyl-carrier protein] (R01626, EC 2.3.1.39). Catalysed by [acyl-carrier-protein] S-malonyltransferase: fabD (NSDW_17480).
* Apo-[acyl-carrier protein] => Acyl-carrier protein. CoA + Apo-[acyl-carrier protein] <=> Adenosine 3',5'-bisphosphate + Acyl-carrier protein (R01625, EC 2.7.8.7). Catalysed by holo-[acyl-carrier protein] synthase: acpS (NSDW_26790).
